Organism: Selaginella moellendorffii
Source: MapMan bin assignment (PLAZA 5.0)

Genes assigned to this bin (1):
- SMO086G0014

MapMan bin: Photosynthesis > photophosphorylation > photosystem I > PS-I complex > apoprotein component PsaA
Identifier: 1.1.4.2.1
Parent bin: Photosynthesis > photophosphorylation > photosystem I > PS-I complex
